Organism: Gossypium harknessii. Proteins placed by automatic annotation (unreviewed entries).

Member: glucose-1-phosphate adenylyltransferase (EC 2.7.7.27). Genes: Gohar_009763 (A0A7J9GR24), Gohar_023826 (A0A7J9HE77), Gohar_001939 (A0A7J9HJF1), Gohar_028224 (A0A7J9I5C1)
  alpha-D-glucose 1-phosphate + ATP + H(+) = ADP-alpha-D-glucose + diphosphate [RHEA:12120]
Member: starch synthase (EC 2.4.1.21). Genes: Gohar_025851 (A0A7J9HPU3), Gohar_003627 (A0A7J9IH54)
  [(1->4)-alpha-D-glucosyl](n) + ADP-alpha-D-glucose = [(1->4)-alpha-D-glucosyl](n+1) + ADP + H(+) [RHEA:18189]
Other members. Genes: Gohar_006917 (A0A7J9GEZ4), Gohar_008768 (A0A7J9GKR1), Gohar_011419 (A0A7J9GTX1), Gohar_005728 (A0A7J9H8W1), Gohar_005729 (A0A7J9H8W3), Gohar_025397 (A0A7J9HK30)

Pathway: starch biosynthesis (glycan biosynthesis) in Gossypium harknessii.
